Threonine Biosynthesis (SMP0403695)

Organism: Escherichia coli str. K-12 substr. DH10B
Category: Metabolite Pathway / Metabolic
Propagated by homology from SMP0000837

Description:
The biosynthesis of threonine starts with oxalacetic acid interacting with an L-glutamic acid through an aspartate aminotransferase resulting in a oxoglutaric acid and an L-aspartic acid. The latter compound is then phosphorylated by an ATP driven Aspartate kinase resulting in an a release of an ADP and an L-aspartyl-4-phosphate. L-aspartyl-4-phosphate then interacts with a hydrogen ion through an NADPH driven aspartate semialdehyde dehydrogenase resulting in the release of a phosphate, an NADP and a L-aspartate-semialdehyde. The latter compound interacts with a hydrogen ion through a NADPH driven aspartate kinase / homoserine dehydrogenase resulting in the release of an NADP and a L-homoserine. L-homoserine is phosphorylated through an ATP driven homoserine kinase resulting in the release of an ADP, a hydrogen ion and a O-phosphohomoserine. O-phosphohomoserine then interacts with a water molecule and threonine synthase resulting in the release of a phosphate and an L-threonine.

Genes in the diagram:
kbl, tdcC, aspC, lysC, asd, metL, thrA, thrB, tdh, thrC, rdoA

Compounds and other labels in the diagram:
a [protein]-(L-serine/L-threonine) ; a [protein]-(L-serine/L-threonine) phosphate; Acetyl-CoA; Adenosine diphosphate; Adenosine triphosphate; Aminomalonic acid; Coenzyme A; Glycine; Hydrogen Ion; L-2-Amino-3-oxobutanoic acid; L-Aspartate-semialdehyde; L-Aspartic acid; L-Aspartyl-4-phosphate; L-Glutamic acid; L-Homoserine; L-Threonine; NAD; NADH; NAD  H+; NADP; NADPH; O-Phosphohomoserine; Oxalacetic acid; Oxoglutaric acid; Phosphate; Protein; Water

References:
PMID 3897210, PMID 3521591, PMID 6378205, PMID 3003049, PMID 6312411, PMID 8265357, PMID 6143662, PMID 9278503, PMID 16738553, PMID 6298218, PMID 8346018, PMID 7003595, PMID 390305, PMID 6259626, PMID 1630901, PMID 7610040, PMID 2647748, PMID 8041620, PMID 3287333, PMID 6316258